(R)-pantothenate biosynthesis in Flexistipes sinusarabici DSM 4947

Class: Cofactor biosynthesis. Proteins placed by automatic annotation (unreviewed entries).

Sub-pathway: (R)-pantoate from 3-methyl-2-oxobutanoate
Step 1 of 2: 3-methyl-2-oxobutanoate hydroxymethyltransferase (EC 2.1.2.11). Genes: panB (Flexsi_1142, F8E6G1)
  (6R)-5,10-methylene-5,6,7,8-tetrahydrofolate + 3-methyl-2-oxobutanoate + H2O = 2-dehydropantoate + (6S)-5,6,7,8-tetrahydrofolate [RHEA:11824]

Sub-pathway: beta-alanine from L-aspartate
Step 1 of 1: aspartate 1-decarboxylase (EC 4.1.1.11). Genes: panD (Flexsi_1144, F8E6G3)
  L-aspartate + H(+) = beta-alanine + CO2 [RHEA:19497]

Sub-pathway: (R)-pantothenate from (R)-pantoate and beta-alanine
Step 1 of 1: pantoate--beta-alanine ligase (AMP-forming) (EC 6.3.2.1). Genes: panC (Flexsi_1143, F8E6G2)
  (R)-pantoate + beta-alanine + ATP = (R)-pantothenate + AMP + diphosphate + H(+) [RHEA:10912]
